Organism: Coffea canephora
Source: MapMan bin assignment (PLAZA 5.0)

Genes assigned to this bin (2):
- Cc02_g11220
- Cc02_g24060

MapMan bin: Carbohydrate metabolism > oxidative pentose phosphate pathway > non-oxidative phase > transketolase
Identifier: 3.9.2.3
Parent bin: Carbohydrate metabolism > oxidative pentose phosphate pathway > non-oxidative phase
